Chaetoceros_gracilis_photo (zimmermann-kogadeeva-group/Practical_Metabolic_modelling): Exchange and demand reactions
Organism: Chaetoceros neogracilis
81 reactions.

Boundary reactions, extracellular space, both ways: Photon; Bicarbonate; Nitrite; Nitrate; Fe2+; Oxygen; Glycolate; D-Glucose; Chloride; Folate; Carbon monoxide; Thiocyanate; Ethanol; Urea; Biotin; Alpha-Linolenic acid, C18:3, n-3; 1-Aminocyclopropane-1-carboxylate; O-Phospho-L-homoserine; L-Allo-threonine; Selenocysteine; L-Isoleucine; an oxidized c-type cytochrome; S-Adenosyl-L-methionine; IMP; a reduced c-type cytochrome; L-Lysine; Phosphoenolpyruvate; L-Methionine; L-Phenylalanine; L-Tryptophan; L-Asparagine; Deoxyguanosine; L-Cysteine; Spermidine; D-Xylose; 7,8-Dihydrobiopterin; 1,2-dihexadecanoyl-sn-glycerol 3-phosphate; Choline; UDP-6-sulfoquinovose; Sarcosine; L Histidine; Cis-Aconitate; Cytosine; L-Aspartate 4-semialdehyde; L-Proline; L-Citrulline; L-Tyrosine; 5'-Deoxyadenosine; S-Sulfo-L-cysteine; Glycine; 5 Formyltetrahydrofolate; DTTP; L-Valine; L-Serine; 3-Phospho-D-glyceroyl phosphate; Phosphate; H2O.
Boundary reactions, cytosol, leaves the system: Myo Inositol hexakisphosphate; biomass: total; 5-deoxy-α-ribose 1-phosphate; Sulfoquinovosyl diacylglycerol(16:2(9Z,12Z)/16:0); hemeA_1; (3Z)-Phycoerythrobilin; 1 Methylnicotinamide; Phosphatidylglycerol(16:0/16:1(3E)); Sulfoquinovosyldiacylglycerol (n-C16 1); Sulfoquinovosyl diacylglycerol(14:0/16:1(9Z)); ergosterol 3-O-β-D-glucoside; UDP-N-acetyl-α-D-glucosamine 3'-phosphate; Methaneselenol; Ethylene; POLYMER-INST-3-KETOACYL-COA-C0-H0; W-hydroxydecanoicacid; Sulfoquinovosyl diacylglycerol(20:5(5Z,8Z,11Z,14Z,17Z)/16:1(9Z)); Butanol.
Boundary reactions, cytosol, enters the system: Docosanoate (C22:0); (Z)-but-2-enal; L-alanyl-L-histidine; L-alanyl-gamma-D-glutamyl-meso-2,6-diaminopimeloyl-D-alanine; L-methionyl-L-alanine dipeptide.
Boundary reactions, extracellular space, leaves the system: H+.